Streptomycin biosynthesis - Ignicoccus islandicus
KEGG pathway iis00521
Organism: Ignicoccus islandicus (Prokaryotes > Archaea > Thermoproteota > Ignicoccus)
Projected from a reference pathway through KEGG orthologs, so not all of it need apply to this organism.
Class: Metabolism > Biosynthesis of other secondary metabolites

[dTDP-L-Rha biosynthesis, Glc-1P => dTDP-L-Rha (module M00793, complete in this genome)]
1) D-Glucose 1-phosphate => dTDP-glucose. dTTP + D-Glucose 1-phosphate <=> Diphosphate + dTDP-glucose (R02328, EC 2.7.7.24). Catalysed by glucose-1-phosphate thymidylyltransferase: EYM_03345.
2) dTDP-glucose => dTDP-4-oxo-6-deoxy-D-glucose. dTDP-glucose <=> dTDP-4-oxo-6-deoxy-D-glucose + H2O (R06513, EC 4.2.1.46). Catalysed by dTDP-glucose 4,6-dehydratase: EYM_05865.
3) dTDP-4-oxo-6-deoxy-D-glucose <=> dTDP-4-dehydro-beta-L-rhamnose (R06514, EC 5.1.3.13). Catalysed by dTDP-4-dehydrorhamnose 3,5-epimerase: EYM_00560.
4) dTDP-4-dehydro-beta-L-rhamnose => dTDP-L-rhamnose. dTDP-L-rhamnose + NADP+ <=> dTDP-4-dehydro-beta-L-rhamnose + NADPH + H+ (R02777, EC 1.1.1.133). Catalysed by dTDP-4-dehydrorhamnose reductase: EYM_06245.

[Further reactions]
D-Glucose 1-phosphate <=> D-Glucose 6-phosphate (R08639, EC 5.4.2.2). Catalysed by phosphomannomutase / phosphoglucomutase: EYM_01085.
D-Glucose 6-phosphate <=> 1D-myo-Inositol 3-phosphate (R07324, EC 5.5.1.4). Catalysed by myo-inositol-1-phosphate synthase: EYM_03500.
1D-myo-Inositol 3-phosphate => myo-Inositol. 1D-myo-Inositol 3-phosphate + H2O <=> myo-Inositol + Orthophosphate (R01187, EC 3.1.3.25). Catalysed by myo-inositol-1(or 4)-monophosphatase: EYM_06065.

[Modules complete in this genome]
dTDP-L-Rha biosynthesis, Glc-1P => dTDP-L-Rha (M00793)
